A KEGG organism pathway
Organism: Pantoea allii (Prokaryotes > Bacteria > Enterobacteria > Pantoea)
Projected from a reference pathway through KEGG orthologs, so not all of it need apply to this organism.
Only part of this genome's gene assignments is listed here.

Reactions:
- Phosphoenolpyruvate <=> 3-Phosphonopyruvate (R00661, EC 5.4.2.9). Catalysed by phosphoenolpyruvate phosphomutase: aepX (ACRPH8_13785).
- Methylphosphonate => alpha-D-Ribose 1-methylphosphonate 5-triphosphate. ATP + Methylphosphonate <=> alpha-D-Ribose 1-methylphosphonate 5-triphosphate + Adenine (R10185, EC 2.7.8.37). Catalysed by alpha-D-ribose 1-methylphosphonate 5-triphosphate synthase subunit PhnL: phnL (ACRPH8_08435); alpha-D-ribose 1-methylphosphonate 5-triphosphate synthase subunit PhnH: phnH (ACRPH8_08415); alpha-D-ribose 1-methylphosphonate 5-triphosphate synthase subunit PhnG: phnG (ACRPH8_08410).
- alpha-D-Ribose 1-methylphosphonate 5-triphosphate => alpha-D-Ribose 1-methylphosphonate 5-phosphate. alpha-D-Ribose 1-methylphosphonate 5-triphosphate + H2O <=> alpha-D-Ribose 1-methylphosphonate 5-phosphate + Diphosphate (R10186, EC 3.6.1.63). Catalysed by alpha-D-ribose 1-methylphosphonate 5-triphosphate diphosphatase: phnM (ACRPH8_08440).
- alpha-D-Ribose 1,2-cyclic phosphate 5-phosphate => D-Ribose 1,5-bisphosphate. alpha-D-Ribose 1,2-cyclic phosphate 5-phosphate + H2O <=> D-Ribose 1,5-bisphosphate (R10205, EC 3.1.4.55). Catalysed by phosphoribosyl 1,2-cyclic phosphate phosphodiesterase: phnP (ACRPH8_08450).

This pathway is Phosphonate and phosphinate metabolism - Pantoea allii.
KEGG pathway palt00440
Class: Metabolism > Metabolism of other amino acids

Natural products containing carbon-phosphorous bonds, so-called C-P compounds, are derivatives of phosphonate and phosphinate with substitution of alkyl group for hydrogen of phosphorus-hydrogen bonds. C-P compounds have been found in many organisms, but only protists and bacteria, mostly Actinobacteria, have biosynthetic capacity. A common reaction in the biosynthetic pathway is C-P bond forming reaction from phosphoenolpyruvate (PEP) to phosphonopyruvate (PnPy) catalyzed by PEP phosphomutase. 2-Aminoethylphosphonate (AEP) is the most abundant C-P compound in the natural world. AEP derivatives include phosphonoprotein, phosphonoglycan, and phosphonolipid. Other known C-P compounds are bioactive substances used in medicine (antibiotics) and agriculture (herbicide) such as fosfomycin, FR-33289, rhizocticin, and bialaphos.
